A KEGG organism pathway
Organism: Spirosoma rhododendri (Prokaryotes > Bacteria > Bacteroidota > Spirosoma)
Projected from a reference pathway through KEGG orthologs, so not all of it need apply to this organism.

Reactions
* Daidzin => Daidzein. Daidzin + H2O <=> Daidzein + beta-D-Glucose (R13051, EC 3.2.1.21). Catalysed by beta-glucosidase: HH216_08325, HH216_19625; beta-glucosidase: HH216_00480.
* Genistin => Genistein. Genistin + H2O <=> Genistein + beta-D-Glucose (R13052, EC 3.2.1.21). Catalysed by beta-glucosidase: HH216_08325, HH216_19625; beta-glucosidase: HH216_00480.
* Rutin => Isoquercitrin. Rutin + H2O <=> Isoquercitrin + beta-L-Rhamnose (R13063, EC 3.2.1.40). Catalysed by alpha-L-rhamnosidase: HH216_05200.
* Isoquercitrin => Quercetin. Isoquercitrin + H2O <=> Quercetin + beta-D-Glucose (R13065, EC 3.2.1.21). Catalysed by beta-glucosidase: HH216_08325, HH216_19625; beta-glucosidase: HH216_00480.
* Naringin => Naringenin 7-O-beta-D-glucoside. Naringin + H2O <=> Naringenin 7-O-beta-D-glucoside + beta-L-Rhamnose (R13064, EC 3.2.1.40). Catalysed by alpha-L-rhamnosidase: HH216_05200.
* Naringenin 7-O-beta-D-glucoside => Naringenin. Naringenin 7-O-beta-D-glucoside + H2O <=> Naringenin + beta-D-Glucose (R13081, EC 3.2.1.21). Catalysed by beta-glucosidase: HH216_08325, HH216_19625; beta-glucosidase: HH216_00480.

The pathway described above: Degradation of flavonoids - Spirosoma rhododendri
KEGG pathway srho00946
Class: Metabolism > Biosynthesis of other secondary metabolites
